Tryptophan metabolism - Rhizobium indicum
KEGG pathway rii00380
Organism: Rhizobium indicum (Prokaryotes > Bacteria > Alphaproteobacteria > Rhizobium)
Derived from the reference map by orthology, which does not show that the pathway is active here.
Class: Metabolism > Amino acid metabolism

## Reactions
3-Hydroxyanthranilate => Cinnavalininate. 2 3-Hydroxyanthranilate + 4 Oxygen <=> Cinnavalininate + 2 Superoxide + 2 Hydrogen peroxide + 2 H+ (R02670, EC 1.11.1.21, 1.11.1.6). Catalysed by catalase: FFM53_003125; catalase-peroxidase: katG (FFM53_024795).
Indole-3-acetaldehyde => Indole-3-acetate. Indole-3-acetaldehyde + NAD+ + H2O <=> Indole-3-acetate + NADH + H+ (R02678, EC 1.2.1.3). Catalysed by aldehyde dehydrogenase (NAD+): FFM53_024295, FFM53_027205.
(Indol-3-yl)acetamide => Indole-3-acetate. (Indol-3-yl)acetamide + H2O <=> Indole-3-acetate + Ammonia (R03096, EC 3.5.1.4). Catalysed by amidase: FFM53_034120.
3-Indoleacetonitrile => Indole-3-acetate. 3-Indoleacetonitrile + 2 H2O <=> Indole-3-acetate + Ammonia (R03093, EC 3.5.5.1). Catalysed by nitrilase: FFM53_009865, FFM53_032150.
3-Indoleacetonitrile => (Indol-3-yl)acetamide. (Indol-3-yl)acetamide <=> 3-Indoleacetonitrile + H2O (R04020, EC 4.2.1.84). Catalysed by nitrile hydratase subunit alpha: nthA (FFM53_021690); nitrile hydratase subunit beta: nthB (FFM53_021695).
3-Hydroxykynurenamine => 4,8-Dihydroxyquinoline. 3-Hydroxykynurenamine + Oxygen <=> 4,8-Dihydroxyquinoline + Ammonia + Hydrogen peroxide (R04907, EC 1.4.3.4). Catalysed by monoamine oxidase: FFM53_030520.
2-Oxoadipate => Glutaryl-CoA. 2-Oxoadipate + CoA + NAD+ <=> Glutaryl-CoA + CO2 + NADH + H+ (R01933, EC 1.2.1.-). Catalysed by dihydrolipoyl dehydrogenase: lpdA (FFM53_002280), FFM53_014870, lpdA (FFM53_035465); 2-oxoglutarate dehydrogenase E2 component (dihydrolipoamide succinyltransferase): odhB (FFM53_014845).
Glutaryl-CoA => Crotonoyl-CoA. Glutaryl-CoA + Electron-transferring flavoprotein <=> Crotonoyl-CoA + Reduced electron-transferring flavoprotein + CO2 (R02488, EC 1.3.8.6). Catalysed by glutaryl-CoA dehydrogenase: FFM53_029850, FFM53_034540.
Crotonoyl-CoA => (S)-3-Hydroxybutanoyl-CoA. (S)-3-Hydroxybutanoyl-CoA <=> Crotonoyl-CoA + H2O (R03026, EC 4.2.1.17). Catalysed by enoyl-CoA hydratase: FFM53_011400; 3-hydroxyacyl-CoA dehydrogenase / enoyl-CoA hydratase / 3-hydroxybutyryl-CoA epimerase: FFM53_010235.
(S)-3-Hydroxybutanoyl-CoA => Acetoacetyl-CoA. (S)-3-Hydroxybutanoyl-CoA + NAD+ <=> Acetoacetyl-CoA + NADH + H+ (R01975, EC 1.1.1.35). Catalysed by 3-hydroxyacyl-CoA dehydrogenase / enoyl-CoA hydratase / 3-hydroxybutyryl-CoA epimerase: FFM53_010235.
Acetoacetyl-CoA => Acetyl-CoA. 2 Acetyl-CoA <=> CoA + Acetoacetyl-CoA (R00238, EC 2.3.1.9). Catalysed by acetyl-CoA C-acetyltransferase: FFM53_010245, FFM53_013885, FFM53_024735, FFM53_035440.
5-Hydroxykynurenamine => 4,6-Dihydroxyquinoline. 5-Hydroxykynurenamine + H2O + Oxygen <=> 4,6-Dihydroxyquinoline + Ammonia + Hydrogen peroxide + H2O (R04908, EC 1.4.3.4). Catalysed by monoamine oxidase: FFM53_030520.
Serotonin => 5-Hydroxyindoleacetaldehyde. Serotonin + H2O + Oxygen <=> 5-Hydroxyindoleacetaldehyde + Ammonia + Hydrogen peroxide (R02908, EC 1.4.3.4). Catalysed by monoamine oxidase: FFM53_030520.
5-Hydroxyindoleacetaldehyde => 5-Hydroxyindoleacetate. 5-Hydroxyindoleacetaldehyde + NAD+ + H2O <=> 5-Hydroxyindoleacetate + H+ + NADH (R04903, EC 1.2.1.3). Catalysed by aldehyde dehydrogenase (NAD+): FFM53_024295, FFM53_027205.
Tryptamine => Indole-3-acetaldehyde. Tryptamine + H2O + Oxygen <=> Indole-3-acetaldehyde + Ammonia + Hydrogen peroxide (R02173, EC 1.4.3.4). Catalysed by monoamine oxidase: FFM53_030520.
